7,8-dihydroneopterin triphosphate biosynthesis in Paramicrobacterium humi

Class: Cofactor biosynthesis. Proteins placed by automatic annotation (unreviewed entries).

Sub-pathway: 7,8-dihydroneopterin triphosphate from GTP
Step 1 of 1: GTP cyclohydrolase I (EC 3.5.4.16). Genes: folE (SAMN04489806_0229, A0A1H4ISI3), folE (SAMN04489806_1937, A0A1H4MP89)
  GTP + H2O = 7,8-dihydroneopterin 3'-triphosphate + formate + H(+) [RHEA:17473]
